Malonyl-CoA biosynthesis in Nitrincola tapanii

Class: Lipid metabolism. Proteins placed by automatic annotation (unreviewed entries).

Sub-pathway: malonyl-CoA from acetyl-CoA
Step 1 of 1: biotin carboxylase (EC 6.3.4.14). Genes: accC (E1H14_10840, A0A5A9VZF0)
  N(6)-biotinyl-L-lysyl-[protein] + hydrogencarbonate + ATP = N(6)-carboxybiotinyl-L-lysyl-[protein] + ADP + phosphate + H(+) [RHEA:13501]
Step 1 of 1: acetyl-CoA carboxytransferase (EC 2.1.3.15). Genes: accA (E1H14_07555, A0A5A9W3I4), accD (E1H14_04015, A0A5A9W769)
  N(6)-carboxybiotinyl-L-lysyl-[protein] + acetyl-CoA = N(6)-biotinyl-L-lysyl-[protein] + malonyl-CoA [RHEA:54728]
